Protein translocation > chloroplast > inner envelope Sec2 post-import insertion system
Triticum dicoccoides, MapMan bin assignment (PLAZA 5.0)

Identifier: 23.1.4
Parent bin: Protein translocation > chloroplast
Child terms with annotated genes: Protein translocation > chloroplast > inner envelope Sec2 post-import insertion system > component SecA2 (1); Protein translocation > chloroplast > inner envelope Sec2 post-import insertion system > component SecY2 (2); Protein translocation > chloroplast > inner envelope Sec2 post-import insertion system > component SecE2 (2)

Protein translocation > chloroplast > inner envelope Sec2 post-import insertion system > component SecA2 (1):
LOC119286475

Protein translocation > chloroplast > inner envelope Sec2 post-import insertion system > component SecY2 (2):
LOC119278362 TRIDC1BG042310

Protein translocation > chloroplast > inner envelope Sec2 post-import insertion system > component SecE2 (2):
- TRIDC5AG037040
- TRIDC5BG039050
